beta-Alanine metabolism in Kamptonema sp. PCC 6506
Subsystem of Oscillatoria_sp__PCC_6506__Oscillatoria_sp__PCC_9029_net_KBase_model (jackmeersman/ComputationalBiologyResearch), a genome-scale metabolic model of Kamptonema sp. PCC 6506. It holds 5 reactions and 7 genes.
The model file names no subsystems; reactions are grouped by the subsystem or pathway that their identifiers have in BiGG, VMH, KEGG or MetaCyc, so a group may be only a fragment of its pathway.

- H2O + N-Acetyl-beta-alanine <=> Acetate + beta-Alanine in the cytosol_0. N-Acetyl-beta-alanine amidohydrolase (EC 3.5.1.21), encoded by kb|g.595.peg.1195.
- L-Alanine + 3-Oxopropanoate <=> Pyruvate + beta-Alanine in the cytosol_0. L-Alanine:3-oxopropanoate aminotransferase (EC 2.6.1.18), encoded by kb|g.595.peg.763.
- NADH + 2 H+ + beta-Alanine <=> H2O + NAD + 3-Aminopropanal in the cytosol_0. 3 aminopropanal NAD oxidoreductase (EC 1.2.1.-, 1.2.1.19, 1.2.1.3), encoded by kb|g.595.peg.5208.
- ATP + beta-Alanine + Pantoate => PPi + AMP + 2 H+ + PAN in the cytosol_0. Pantoate beta alanine ligase AMP forming (EC 6.3.2.1), encoded by kb|g.595.peg.1829.
- beta-Alanyl-CoA <=> NH3 + Acrylyl-CoA in the cytosol_0. beta alanyl CoA ammonia lyase acryloyl CoA forming (EC 4.3.1.6), encoded by kb|g.595.peg.4928 or kb|g.595.peg.2704 or kb|g.595.peg.997.